LPS core biosynthesis in Nitrospira japonica

Class: Bacterial outer membrane biogenesis. Proteins placed by automatic annotation (unreviewed entries).

Member: lipid IVA 3-deoxy-D-manno-octulosonic acid transferase (EC 2.4.99.12). Genes: waaA (NSJP_0011, A0A1W1I011)
  lipid IVA (E. coli) + CMP-3-deoxy-beta-D-manno-octulosonate = alpha-Kdo-(2->6)-lipid IVA (E. coli) + CMP + H(+) [RHEA:28066]
